# Protein modification > phosphorylation > TKL protein kinase superfamily > protein kinase (LRR-III)

Organism: Lolium perenne
Source: MapMan bin assignment (PLAZA 5.0)

Genes assigned to this bin (30):
V3.Lp_chr2_0G22852, V3.Lp_chr6_0G5108, V3.Lp_chr2_0G4442, V3.Lp_chr6_0G2864, V3.Lp_chr2_0G3168, V3.Lp_chr3_0G6482, V3.Lp_chr2_0G12072, V3.Lp_chr7_0.1G4782, V3.Lp_chr7_0.1G3918, V3.Lp_chr7_0.1G12186, V3.Lp_chr5_0G9696, V3.Lp_chr2_0G18760, V3.Lp_chr4_0G6956, V3.Lp_chr3_0G11124, V3.Lp_chr3_0G12940, V3.Lp_chr3_0G17784, V3.Lp_chr1_0G14328, V3.Lp_chr7_0.1G3630, V3.Lp_chr7_0.1G2978, V3.Lp_chr6_0G12812, V3.Lp_chr4_0G14636, V3.Lp_chr4_0G13294, V3.Lp_chr2_0G16056, V3.Lp_chr3_0G4894, V3.Lp_chr4_0G21106,
V3.Lp_chr4_0G21576, V3.Lp_chr5_0G12500, V3.Lp_chr7_0.1G1764, V3.Lp_chr7_0.1G11592, V3.Lp_chr4_0G29592

Identifier: 18.4.1.3
Parent bin: Protein modification > phosphorylation > TKL protein kinase superfamily
